Organism: Salvia bowleyana
Source: MapMan bin assignment (PLAZA 5.0)

UDP-N-acetylglucosamine O-acyltransferase (1):
SalBow6G0258

UDP-3-O-acyl N-acetylglucosamine deacetylase (1):
SalBow2G2905

UDP-3-O-(3-hydroxymyristoyl)glucosamine N-acyltransferase (1):
SalBow8G4748

3-deoxy-D-manno-octulosonic acid (Kdo) transferase (1):
SalBow3G2703

MapMan bin: Lipid metabolism > lipid A biosynthesis
Identifier: 5.6
Parent bin: Lipid metabolism
Child terms with annotated genes: Lipid metabolism > lipid A biosynthesis > UDP-N-acetylglucosamine O-acyltransferase (LpxA) (1); Lipid metabolism > lipid A biosynthesis > UDP-3-O-acyl N-acetylglucosamine deacetylase (LpxC) (1); Lipid metabolism > lipid A biosynthesis > UDP-3-O-(3-hydroxymyristoyl)glucosamine N-acyltransferase (LpxD) (1); Lipid metabolism > lipid A biosynthesis > 3-deoxy-D-manno-octulosonic acid (Kdo) transferase (KdtA) (1)
